A KEGG organism pathway
Organism: Xiphias gladius (swordfish) (Eukaryotes > Animals > Fishes > other Teleostei)
The steps and any description are KEGG's general ones. This genome's genes are matched to them by orthology.

Genes:
hsc70 (120783772): heat shock cognate 71 kDa protein [K03283]
120788238: heat shock 70 kDa protein 1 [K03283]
hspa8b (120791621): LOW QUALITY PROTEIN: heat shock protein family A (Hsp70) member 8b [K03283]
120802580: heat shock cognate 70 kDa protein [K03283]
120803143: heat shock cognate 71 kDa protein-like [K03283]
hspa1b (120803687): heat shock 70 kDa protein 1B [K03283]
120806896: LOW QUALITY PROTEIN: heat shock 70 kDa protein 1-like [K03283]
snw1 (120789399): SNW domain-containing protein 1 [K06063]
ppie (120795873): peptidyl-prolyl cis-trans isomerase E isoform X1 [K09564; EC 5.2.1.8]
ppih (120804489): peptidyl-prolyl cis-trans isomerase H [K09567; EC 5.2.1.8]
prpf19 (120785848): pre-mRNA-processing factor 19 [K10599; EC 2.3.2.27]
snrpb (120806946): small nuclear ribonucleoprotein-associated proteins B and B' [K11086]
snrpd1 (120786010): small nuclear ribonucleoprotein Sm D1 [K11087]
snrpd3l (120806232): small nuclear ribonucleoprotein D3 polypeptide, like [K11088]
snrpa (120791649): U1 small nuclear ribonucleoprotein A [K11091]
snrpa1 (120795267): U2 small nuclear ribonucleoprotein A' [K11092]
snrnp70 (120788185): U1 small nuclear ribonucleoprotein 70 kDa [K11093]
snrpb2 (120799936): U2 small nuclear ribonucleoprotein B'' [K11094]
snrpc (120807075): U1 small nuclear ribonucleoprotein C [K11095]
snrpd2 (120791999): small nuclear ribonucleoprotein Sm D2 [K11096]
snrpe (120806999): small nuclear ribonucleoprotein E [K11097]
snrpf (120801413): small nuclear ribonucleoprotein F [K11098]
snrpg (120803436): small nuclear ribonucleoprotein G [K11099]
sart1 (120800042): U4/U6.U5 tri-snRNP-associated protein 1 [K11984]
lsm2 (120790881): smx5 [K12621]
lsm3 (120783449): snRNA-associated Sm-like protein LSm3 [K12622]
lsm4 (120790481): U6 snRNA-associated Sm-like protein LSm4 [K12623]
lsm5 (120790110): U6 snRNA-associated Sm-like protein LSm5 isoform X1 [K12624]
lsm6 (120799780): U6 snRNA-associated Sm-like protein LSm6 [K12625]
lsm7 (120790851): U6 snRNA-associated Sm-like protein LSm7 [K12626]
lsm8 (120797731): LSM8 homolog, U6 small nuclear RNA associated [K12627]
prpf4 (120806863): U4/U6 small nuclear ribonucleoprotein Prp4 [K12662]
ppil1 (120782939): peptidyl-prolyl cis-trans isomerase-like 1 isoform X1 [K12733; EC 5.2.1.8]
hnrnpa3 (120801705): heterogeneous nuclear ribonucleoprotein A3 isoform X1 [K12741]
hnrnpa1b (120803568): heterogeneous nuclear ribonucleoprotein A1b [K12741]
ddx46 (120802836): probable ATP-dependent RNA helicase DDX46 [K12811; EC 5.6.2.7]
ddx39b (120786540): LOW QUALITY PROTEIN: DEAD (Asp-Glu-Ala-Asp) box polypeptide 39B [K12812; EC 5.6.2.7]
120787279: spliceosome RNA helicase DDX39B-like [K12812; EC 5.6.2.7]
dhx16 (120784149): pre-mRNA-splicing factor ATP-dependent RNA helicase DHX16 isoform X1 [K12813; EC 5.6.2.6]
dhx38 (120786163): pre-mRNA-splicing factor ATP-dependent RNA helicase PRP16 isoform X1 [K12815; EC 5.6.2.6]
cdc40 (120788924): pre-mRNA-processing factor 17 [K12816]
prpf18 (120793780): pre-mRNA-splicing factor 18 [K12817]
120794622: ATP-dependent RNA helicase DHX8 [K12818; EC 5.6.2.6]
120794623: ATP-dependent RNA helicase DHX8-like isoform X1 [K12818; EC 5.6.2.6]
slu7 (120785834): pre-mRNA-splicing factor SLU7 [K12819]
120797421: pre-mRNA-splicing factor ATP-dependent RNA helicase DHX15-like isoform X1 [K12820; EC 5.6.2.6]
120799922: pre-mRNA-splicing factor ATP-dependent RNA helicase DHX15 [K12820; EC 5.6.2.6]
prpf40a (120801048): pre-mRNA-processing factor 40 homolog A isoform X1 [K12821]
rbm25b (120789438): RNA-binding protein 25b isoform X1 [K12822]
rbm25a (120795277): RNA-binding protein 25 isoform X1 [K12822]
ddx5 (120786949): probable ATP-dependent RNA helicase DDX5 isoform X1 [K12823; EC 5.6.2.7]
120802736: transcription elongation regulator 1-like isoform X1 [K12824]
sf3a1 (120804877): splicing factor 3A subunit 1 [K12825]
sf3a2 (120798633): splicing factor 3A subunit 2 [K12826]
sf3a3 (120786760): splicing factor 3A subunit 3 isoform X1 [K12827]
sf3b1 (120801228): splicing factor 3B subunit 1 isoform X1 [K12828]
sf3b2 (120797667): splicing factor 3B subunit 2 isoform X1 [K12829]
sf3b3 (120793355): splicing factor 3B subunit 3 isoform X1 [K12830]
sf3b4 (120785947): splicing factor 3B subunit 4 [K12831]
sf3b5 (120796507): splicing factor 3B subunit 5 [K12832]
sf3b6 (120788582): splicing factor 3B subunit 6 [K12833]
phf5a (120794292): PHD finger-like domain-containing protein 5A [K12834]
ddx42 (120805173): ATP-dependent RNA helicase DDX42 isoform X1 [K12835; EC 5.6.2.7]
120798348: splicing factor U2AF 35 kDa subunit [K12836]
u2af1 (120801308): splicing factor U2AF 35 kDa subunit [K12836]
u2af2a (120783958): U2 small nuclear RNA auxiliary factor 2a isoform X1 [K12837]
120788063: splicing factor U2AF 65 kDa subunit-like isoform X1 [K12837]
120789857: poly(U)-binding-splicing factor PUF60-like isoform X1 [K12838]
puf60a (120800052): poly(U)-binding-splicing factor PUF60a isoform X1 [K12838]
smndc1 (120796889): survival of motor neuron-related-splicing factor 30 [K12839]
rbm17 (120801856): splicing factor 45 isoform X1 [K12840]
cherp (120791069): calcium homeostasis endoplasmic reticulum protein isoform X1 [K12841]
120789630: U2 snRNP-associated SURP motif-containing protein isoform X1 [K12842]
zgc:163098 (120802255): U2 snRNP-associated SURP motif-containing protein isoform X1 [K12842]
prpf3 (120784733): U4/U6 small nuclear ribonucleoprotein Prp3 isoform X1 [K12843]
prpf31 (120783636): U4/U6 small nuclear ribonucleoprotein Prp31 [K12844]
120794830: NHP2-like protein 1 [K12845]
snrnp27 (120805307): U4/U6.U5 small nuclear ribonucleoprotein 27 kDa protein [K12846]
usp39 (120805326): U4/U6.U5 tri-snRNP-associated protein 2 [K12847]
zmat2 (120802516): zinc finger matrin-type protein 2 [K12848]
prpf38a (120790907): pre-mRNA-splicing factor 38A [K12849]
prpf38b (120799408): pre-mRNA-splicing factor 38B [K12850]
eftud2 (120788268): 116 kDa U5 small nuclear ribonucleoprotein component [K12852]
snrnp200 (120805138): U5 small nuclear ribonucleoprotein 200 kDa helicase [K12854; EC 5.6.2.6]
prpf6 (120804224): pre-mRNA-processing factor 6 [K12855]
prpf8 (120791650): pre-mRNA-processing-splicing factor 8 [K12856]
snrnp40 (120786055): U5 small nuclear ribonucleoprotein 40 kDa protein [K12857]
ddx23 (120804230): probable ATP-dependent RNA helicase DDX23 [K12858; EC 5.6.2.7]
txnl4a (120786462): thioredoxin-like protein 4A isoform X1 [K12859]
cdc5l (120796792): cell division cycle 5-like protein [K12860]
bcas2 (120803359): pre-mRNA-splicing factor SPF27 isoform X1 [K12861]
plrg1 (120800048): pleiotropic regulator 1 [K12862]
cwc15 (120802662): protein CWC15 homolog [K12863]
ctnnbl1 (120804324): beta-catenin-like protein 1 [K12864]
pqbp1 (120803593): polyglutamine-binding protein 1 [K12865]
wbp11 (120788418): WW domain-binding protein 11 [K12866]
xab2 (120806988): pre-mRNA-splicing factor SYF1 [K12867]
syf2 (120795879): pre-mRNA-splicing factor syf2 [K12868]
crnkl1 (120788757): crooked neck-like protein 1 [K12869]
isy1 (120782981): pre-mRNA-splicing factor ISY1 homolog isoform X1 [K12870]
ccdc12 (120783740): coiled-coil domain-containing protein 12 [K12871]
rbm22 (120785101): pre-mRNA-splicing factor RBM22 [K12872]
bud31 (120788391): protein BUD31 homolog [K12873]
aqr (120795467): RNA helicase aquarius [K12874]
acin1b (120797162): apoptotic chromatin condensation inducer 1b isoform X1 [K12875]
acin1a (120799031): apoptotic chromatin condensation inducer in the nucleus [K12875]
rbm8a (120784778): RNA-binding protein 8A [K12876]
magoh (120790506): protein mago nashi homolog [K12877]
thoc1 (120798556): THO complex subunit 1 [K12878]
thoc2 (120802775): THO complex subunit 2 [K12879]
thoc3 (120784955): THO complex subunit 3 [K12880]
alyref (120788276): THO complex subunit 4 [K12881]
120799613: THO complex subunit 4-like [K12881]
ncbp1 (120785310): nuclear cap-binding protein subunit 1 [K12882]
ncbp2 (120790424): nuclear cap-binding protein subunit 2 [K12883]
hnrnpcb (120797208): heterogeneous nuclear ribonucleoproteins C1/C2 [K12884]
hnrnpca (120798805): heterogeneous nuclear ribonucleoproteins C1/C2 isoform X1 [K12884]
rbmx (120785744): RNA-binding motif protein, X chromosome isoform X1 [K12885]
hnrnpk (120804933): heterogeneous nuclear ribonucleoprotein K [K12886]
hnrpkl (120805959): heterogeneous nuclear ribonucleoprotein K, like isoform X1 [K12886]
hnrnpm (120790566): heterogeneous nuclear ribonucleoprotein M isoform X1 [K12887]
hnrnpub (120788988): heterogeneous nuclear ribonucleoprotein Ub [K12888]
srsf1a (120792504): serine/arginine-rich splicing factor 1A [K12890]
120802424: serine/arginine-rich splicing factor 1B-like [K12890]
120803077: serine/arginine-rich splicing factor 1B isoform X1 [K12890]
srsf2b (120788254): serine/arginine-rich splicing factor 2b isoform X1 [K12891]
srsf2a (120794803): serine and arginine rich splicing factor 2a isoform X1 [K12891]
srsf3b (120783379): serine/arginine-rich splicing factor 3b [K12892]
srsf3a (120806942): serine/arginine-rich splicing factor 3a [K12892]
120783345: serine/arginine-rich splicing factor 6-like [K12893]
srsf4 (120786145): serine/arginine-rich splicing factor 4 isoform X1 [K12893]
srsf5b (120789241): serine and arginine rich splicing factor 5b [K12893]
srsf5a (120795764): serine and arginine rich splicing factor 5a [K12893]
120804461: serine/arginine-rich splicing factor 6-like [K12893]
srsf7a (120792011): serine and arginine rich splicing factor 7a isoform X1 [K12896]
120800027: serine/arginine-rich splicing factor 7-like isoform X1 [K12896]
tra2a (120786184): transformer-2 protein homolog alpha [K12897]
120795911: transformer-2 protein homolog alpha-like [K12897]
tra2b (120801570): transformer-2 protein homolog beta isoform X1 [K12897]
srsf10a (120783857): serine/arginine-rich splicing factor 10 isoform X1 [K12900]
120786768: serine/arginine-rich splicing factor 10-like [K12900]
eif4a3 (120800310): eukaryotic initiation factor 4A-III [K13025; EC 5.6.2.7]
sf1 (120797329): splicing factor 1 isoform X1 [K13095]
taf15 (120792120): TATA-binding protein-associated factor 2N isoform X1 [K13098]
fus (120806629): RNA-binding protein FUS isoform X1 [K13098]
gpkow (120803592): G-patch domain and KOW motifs-containing protein [K13101]
bud13 (120802171): BUD13 homolog isoform X1 [K13106]
rbmx2 (120802829): RNA-binding motif protein, X-linked 2 [K13107]
snip1 (120783597): smad nuclear-interacting protein 1 [K13108]
thoc5 (120804779): THO complex subunit 5 homolog [K13174]
thoc6 (120788336): THO complex subunit 6 homolog [K13175]
thoc7 (120807398): THO complex subunit 7 homolog [K13176]
120787680: U1 spliceosomal RNA [K14276]
120787940: U1 spliceosomal RNA [K14276]
120792579: U1 spliceosomal RNA [K14276]
120797792: U1 spliceosomal RNA [K14276]
120787635: U2 spliceosomal RNA [K14277]
120787638: U2 spliceosomal RNA [K14277]
120787639: U2 spliceosomal RNA [K14277]
120787671: U2 spliceosomal RNA [K14277]
120787674: U2 spliceosomal RNA [K14277]
120787705: U2 spliceosomal RNA [K14277]
120787706: U2 spliceosomal RNA [K14277]
120787709: U2 spliceosomal RNA [K14277]
120787938: U2 spliceosomal RNA [K14277]
120787943: U2 spliceosomal RNA [K14277]
120788510: U2 spliceosomal RNA [K14277]
120792597: U2 spliceosomal RNA [K14277]
120792598: U2 spliceosomal RNA [K14277]
120787968: U4 spliceosomal RNA [K14278]
120787997: U4 spliceosomal RNA [K14278]
120793862: U4 spliceosomal RNA [K14278]
120787010: U5 spliceosomal RNA [K14279]
120787016: U5 spliceosomal RNA [K14279]
120787027: U5 spliceosomal RNA [K14279]
120787030: U5 spliceosomal RNA [K14279]
120787032: U5 spliceosomal RNA [K14279]
120787036: U5 spliceosomal RNA [K14279]
120788519: U5 spliceosomal RNA [K14279]
120788520: U5 spliceosomal RNA [K14279]
120794896: U5 spliceosomal RNA [K14279]
120804582: U5 spliceosomal RNA [K14279]
120795977: U6 spliceosomal RNA [K14280]
casc3 (120788317): protein CASC3 [K14323]
rp9 (120786012): retinitis pigmentosa 9 protein [K19604]
srsf9 (120806839): serine/arginine-rich splicing factor 9 [K21123]
cwc25 (120799766): pre-mRNA-splicing factor CWC25 [K28450]
yju2 (120795013): splicing factor YJU2 [K28527]

Name of this pathway: Spliceosome - Xiphias gladius (swordfish)
KEGG pathway xgl03040
Class: Genetic Information Processing > Transcription

After transcription, eukaryotic mRNA precursors contain protein-coding exons and noncoding introns. In the following splicing, introns are excised and exons are joined by a macromolecular complex, the spliceosome. The standard spliceosome is made up of five small nuclear ribonucleoproteins (snRNPs), U1, U2, U4, U5, and U6 snRNPs, and several spliceosome-associated proteins (SAPs). Spliceosomes are not a simple stable complex, but a dynamic family of particles that assemble on the mRNA precursor and help fold it into a conformation that allows transesterification to proceed. Various spliceosome forms (e.g. A-, B- and C-complexes) have been identified.
